Organism: Methylobacterium oryzihabitans. Proteins placed by automatic annotation (unreviewed entries).

Member: PqqA peptide cyclase (EC 1.21.98.4). Genes: pqqE (EOE48_13120, A0A437P6C4)
  [PQQ precursor protein] + S-adenosyl-L-methionine = E-Y cross-linked-[PQQ precursor protein] + 5'-deoxyadenosine + L-methionine + H(+) [RHEA:56836]
Other members. Genes: pqqA (EOE48_13135, A0A3S2VA62), pqqB (EOE48_13130, A0A3S2XLM0), pqqA (EOE48_13140, A0A437P6E2)

Pathway: pyrroloquinoline quinone biosynthesis (cofactor biosynthesis) in Methylobacterium oryzihabitans.
